A KEGG organism pathway
Organism: Lactobacillus helsingborgensis (Prokaryotes > Bacteria > Bacilli > Lactobacillus)
Derived from the reference map by orthology, which does not show that the pathway is active here.

Reactions:
* L-Methionine => S-Adenosyl-L-methionine. Orthophosphate + Diphosphate + S-Adenosyl-L-methionine <=> ATP + L-Methionine + H2O (R00177, EC 2.5.1.6). Catalysed by S-adenosylmethionine synthetase: DLD54_05940.
* 5'-Methylthioadenosine => 5-Methylthio-D-ribose. 5'-Methylthioadenosine + H2O <=> Adenine + 5-Methylthio-D-ribose (R01401, EC 3.2.2.9). Catalysed by adenosylhomocysteine nucleosidase: DLD54_03980.
* L-Aspartate => 4-Phospho-L-aspartate. ATP + L-Aspartate <=> ADP + 4-Phospho-L-aspartate (R00480, EC 2.7.2.4). Catalysed by aspartate kinase: DLD54_08405.
* 4-Phospho-L-aspartate => L-Aspartate 4-semialdehyde. L-Aspartate 4-semialdehyde + Orthophosphate + NADP+ <=> 4-Phospho-L-aspartate + NADPH + H+ (R02291, EC 1.2.1.11). Catalysed by aspartate-semialdehyde dehydrogenase: DLD54_08370.
* L-Cystathionine => L-Homocysteine. L-Cystathionine + H2O <=> L-Homocysteine + Ammonia + Pyruvate (R01286, EC 4.4.1.13). Catalysed by cysteine-S-conjugate beta-lyase: DLD54_08500.
* S-Adenosyl-L-homocysteine => S-Ribosyl-L-homocysteine. S-Adenosyl-L-homocysteine + H2O <=> S-Ribosyl-L-homocysteine + Adenine (R00194, EC 3.2.2.9). Catalysed by adenosylhomocysteine nucleosidase: DLD54_03980.
* 2-Oxobutanoate <=> (S)-2-Aminobutanoate. (S)-2-Aminobutanoate + 2-Oxoglutarate <=> 2-Oxobutanoate + L-Glutamate (R10991, EC 2.6.1.42). Catalysed by branched-chain amino acid aminotransferase: DLD54_08535.
* L-Cysteine <=> Pyruvate. L-Cysteine + H2O <=> Hydrogen sulfide + Pyruvate + Ammonia (R00782, EC 4.4.1.13). Catalysed by cysteine-S-conjugate beta-lyase: DLD54_08500.
* Mercaptopyruvate => 3-Mercaptolactate. 3-Mercaptolactate + NAD+ <=> Mercaptopyruvate + NADH + H+ (R03104, EC 1.1.1.27). Catalysed by L-lactate dehydrogenase: DLD54_01685, DLD54_04805, DLD54_06940.
* L-Cystine => Thiocysteine. L-Cystine + H2O <=> Pyruvate + Ammonia + Thiocysteine (R02408, EC 4.4.1.13). Catalysed by cysteine-S-conjugate beta-lyase: DLD54_08500.
* 3-Phosphonooxypyruvate <=> 3-Phospho-D-glycerate. 3-Phospho-D-glycerate + NAD+ <=> 3-Phosphonooxypyruvate + NADH + H+ (R01513, EC 1.1.1.95). Catalysed by D-3-phosphoglycerate dehydrogenase / 2-oxoglutarate reductase: DLD54_01500.
* L-Methionine S-oxide => L-Methionine. L-Methionine + Thioredoxin disulfide + H2O <=> L-Methionine S-oxide + Thioredoxin (R02025, EC 1.8.4.14). Catalysed by L-methionine (R)-S-oxide reductase: DLD54_02555.

This pathway is Cysteine and methionine metabolism - Lactobacillus helsingborgensis.
KEGG pathway lhs00270
Class: Metabolism > Amino acid metabolism
